Phospholipid metabolism in Candidatus Paraburkholderia kirkii UZHbot1

Class: Lipid metabolism. Proteins placed by automatic annotation (unreviewed entries).

Member: acyl phosphate:glycerol-3-phosphate acyltransferase (EC 2.3.1.275). Genes: plsY (BKIR_c68_5590, G4MGQ4)
  an acyl phosphate + sn-glycerol 3-phosphate = a 1-acyl-sn-glycero-3-phosphate + phosphate [RHEA:34075]
Member: phosphate acyltransferase (EC 2.3.1.274). Genes: plsX (BKIR_c135_0796, G4M5E0)
  a fatty acyl-[ACP] + phosphate = an acyl phosphate + holo-[ACP] [RHEA:42292]
